MapMan bin: Protein homeostasis > proteolysis > metallopeptidase activities > FtsH endopeptidase activities > FtsH plastidial protease complexes > component FtsH7/9
Species: Oryza sativa ssp. japonica
Database: MapMan bin assignment (PLAZA 5.0)
Identifier: 19.4.5.8.2.2
Parent bin: Protein homeostasis > proteolysis > metallopeptidase activities > FtsH endopeptidase activities > FtsH plastidial protease complexes

Genes assigned to this bin (1):
- LOC4330159 (ATP-dependent zinc metalloprotease FTSH 7, chloroplastic-like)
